MapMan bin: Protein homeostasis > autophagy > phagophore expansion > ATG8-binding cargo receptor activities > cargo receptor protein (NBR1)
Species: Cenchrus purpureus
Database: MapMan bin assignment (PLAZA 5.0)
Identifier: 19.3.3.1.2
Parent bin: Protein homeostasis > autophagy > phagophore expansion > ATG8-binding cargo receptor activities

Genes assigned to this bin (6):
GWHGAORA022591, GWHGAORA022609, GWHGAORA024211, GWHGAORA024245, GWHGAORA059664, GWHGAORA062035
